MapMan bin: Cytoskeleton organisation > microfilament network > actin polymerisation > SCAR/WAVE ARP2/3-activating complex > component PIROGI
Species: Calamus simplicifolius
Database: MapMan bin assignment (PLAZA 5.0)
Identifier: 20.2.2.2.1
Parent bin: Cytoskeleton organisation > microfilament network > actin polymerisation > SCAR/WAVE ARP2/3-activating complex

Genes assigned to this bin (1):
- CALSI_Maker00046841
